A KEGG organism pathway
Organism: Aminobacterium colombiense (Prokaryotes > Bacteria > Synergistota > Aminobacterium)
The steps and any description are KEGG's general ones. This genome's genes are matched to them by orthology.

Reactions
  Acetyl phosphate <=> Acetate. ATP + Acetate <=> ADP + Acetyl phosphate (R00315, EC 2.7.2.1). Catalysed by acetate kinase: Amico_1071.
  L-Glutamate => 2-Oxoglutarate. L-Glutamate + NAD+ + H2O <=> 2-Oxoglutarate + Ammonia + NADH + H+ (R00243, EC 1.4.1.2). Catalysed by glutamate dehydrogenase: Amico_0374.
  Taurine => 5-L-Glutamyl-taurine. (5-L-Glutamyl)-peptide + Taurine <=> Peptide + 5-L-Glutamyl-taurine (R01687, EC 2.3.2.2). Catalysed by gamma-glutamyltranspeptidase / glutathione hydrolase: Amico_1696.

This pathway is Taurine and hypotaurine metabolism - Aminobacterium colombiense.
KEGG pathway aco00430
Class: Metabolism > Metabolism of other amino acids
